# Starch and sucrose metabolism - Oleiphilus messinensis
KEGG pathway ome00500
Organism: Oleiphilus messinensis (Prokaryotes > Bacteria > other Gammaproteobacteria > Oleiphilus)
Derived from the reference map by orthology, which does not show that the pathway is active here.
Class: Metabolism > Carbohydrate metabolism

[Reactions]
* D-Glucose 1-phosphate => UDP-glucose. UTP + D-Glucose 1-phosphate <=> Diphosphate + UDP-glucose (R00289, EC 2.7.7.9). Catalysed by UTP--glucose-1-phosphate uridylyltransferase: OLMES_2943.
* D-Glucose 1-phosphate <=> D-Glucose 6-phosphate (R08639, EC 5.4.2.2). Catalysed by phosphomannomutase / phosphoglucomutase: OLMES_4566.
* D-Glucose 1-phosphate => CDP-glucose. CTP + D-Glucose 1-phosphate <=> Diphosphate + CDP-glucose (R00956, EC 2.7.7.33). Catalysed by glucose-1-phosphate cytidylyltransferase: OLMES_1934.
* D-Glucose 6-phosphate <=> D-Fructose 6-phosphate (R00771, EC 5.3.1.9). Catalysed by glucose-6-phosphate isomerase: OLMES_4605.
* Maltose => D-Glucose. Maltose + H2O <=> 2 D-Glucose (R00028, EC 3.2.1.20). Catalysed by alpha-glucosidase: OLMES_5480.
* Sucrose => D-Glucose + D-Fructose. Sucrose + H2O <=> D-Fructose + D-Glucose (R00801, EC 3.2.1.20). Catalysed by alpha-glucosidase: OLMES_5480.
* D-Fructose => D-Fructose 6-phosphate. ATP + D-Fructose <=> ADP + D-Fructose 6-phosphate (R00760, EC 2.7.1.4). Catalysed by fructokinase: OLMES_3602.
* Sucrose <=> D-Fructose + D-Glucose 1-phosphate. Sucrose + Orthophosphate <=> D-Fructose + D-Glucose 1-phosphate (R00803, EC 2.4.1.7). Catalysed by sucrose phosphorylase: OLMES_0545.

[Compounds on the reference map, across all species]
UDP-glucose; D-Glucose; D-Fructose 6-phosphate; Sucrose; D-Glucose 6-phosphate; D-Fructose; D-Glucose 1-phosphate; Cellobiose; Maltose; Isomaltose; Starch; Dextran; GDP-glucose; ADP-glucose; CDP-glucose; beta-D-Glucose 1-phosphate; alpha,alpha'-Trehalose 6-phosphate; Amylose; Dextrin; Cellulose; beta-D-Glucoside; 1,3-beta-D-Glucan; Cyclomaltodextrin; alpha,alpha-Trehalose; alpha-D-Glucose 1,6-bisphosphate; Levanbiose; Cellodextrin; Maltodextrin; Sucrose 6'-phosphate; Maltose 6'-phosphate; (2,1-beta-D-Fructosyl)n; 6-Phospho-beta-D-glucosyl-(1,4)-D-glucose; 3-Ketosucrose; Levan; 1-alpha-D-[(1->4)-alpha-D-Glucosyl](n-1)-alpha-D-glucopyranoside; Sucrose 6-phosphate; alpha-Maltose 1-phosphate

[Related pathways]
* Glycolysis / Gluconeogenesis; Amino sugar and nucleotide sugar metabolism
